# RNA processing > RNA modification > histidine-tRNA maturation

Organism: Brachypodium distachyon
Source: MapMan bin assignment (PLAZA 5.0)

RNA processing > RNA modification > histidine-tRNA maturation > histidine-tRNA guanylyltransferase (ICA) (2):
- Bradi3g06090
- LOC100833571 (tRNA(His) guanylyltransferase 1)

Identifier: 16.5.10
Parent bin: RNA processing > RNA modification
Child terms with annotated genes: RNA processing > RNA modification > histidine-tRNA maturation > histidine-tRNA guanylyltransferase (ICA) (2)
